Organism: Porphyridium purpureum. Proteins placed by automatic annotation (unreviewed entries).

Member: 7,8-didemethyl-8-hydroxy-5-deazariboflavin synthase (EC 4.3.1.32). Genes: FVE85_3642 (A0A5J4YNF4)
  5-amino-5-(4-hydroxybenzyl)-6-(D-ribitylimino)-5,6-dihydrouracil + S-adenosyl-L-methionine = 7,8-didemethyl-8-hydroxy-5-deazariboflavin + 5'-deoxyadenosine + L-methionine + NH4(+) + H(+) [RHEA:55204]

Pathway: coenzyme F0 biosynthesis (cofactor biosynthesis) in Porphyridium purpureum.
